One subsystem of Gut microbiome atlas model msp_0987, a genome-scale metabolic model of unclassified Bacteroidales (metagenomic species pangenome msp_0987): 12 reactions.
The model file names no subsystems; reactions are grouped by the subsystem or pathway that their identifiers have in BiGG, VMH, KEGG or MetaCyc, so a group may be only a fragment of its pathway.

1. Hexosaminidase, EC 3.2.1.52
   H2O + Chitobiose -> 2 N-Acetyl-D-glucosamine  (cytosol)

2. N-Acyl-D-glucosamine 2-epimerase, EC 5.1.3.8
   N-Acetyl-D-glucosamine <-> N-Acetyl-D-mannosamine  (cytosol)

3. D-Glucosamine 1-phosphate 1,6-phosphomutase, EC 5.4.2.10, 5.4.2.2
   D-Glucosamine1-phosphate <-> D-Glucosamine phosphate  (cytosol)

4. D-Glucosamine-6-phosphate ketol-isomerase(deaminating), EC 3.5.99.6
   H2O + D-Glucosamine phosphate <-> NH3 + D-fructose-6-phosphate  (cytosol)

5. Acetyl-CoA:D-glucosamine-1-phosphate N-acetyltransferase, EC 2.3.1.157, 2.3.1.4
   Acetyl-CoA + D-Glucosamine1-phosphate -> CoA + H+ + N-Acetyl-D-glucosamine1-phosphate  (cytosol)

6. UTP:N-acetyl-alpha-D-glucosamine-1-phosphate uridylyltransferase, EC 2.7.7.23
   UTP + N-Acetyl-D-glucosamine1-phosphate <-> PPi + UDP-N-acetylglucosamine  (cytosol)

7. Phosphoenolpyruvate:UDP-N-acetyl-D-glucosamine, EC 2.5.1.7
   UDP-N-acetylglucosamine + Phosphoenolpyruvate <-> Phosphate + H+ + UDP-N-acetylglucosamine enolpyruvate  (cytosol)

8. UDP-N-acetylmuramate:NADP+ oxidoreductase, EC 1.1.1.158
   NADH + H+ + UDP-N-acetylglucosamine enolpyruvate -> NAD + UDP-MurNAc  (cytosol)

9. UDP-N-acetylmuramate:NADP+ oxidoreductase, EC 1.1.1.158
   NADPH + H+ + UDP-N-acetylglucosamine enolpyruvate -> NADP + UDP-MurNAc  (cytosol)

10. rxn07474, EC 2.6.1.-
   2-Oxoglutarate + UDP-L-Ara4N -> L-Glutamate + UDP-L-Ara4O  (cytosol)

11. rxn07476, EC 2.7.8.-
   Undecaprenylphosphate + UDP-L-Ara4FN <-> UDP + Undecaprenyl phosphate alpha-L-Ara4FN  (cytosol)

12. N-acetylmuramate 6-phosphate hydrolase, EC 4.2.1.126
   H2O + MurNAc 6-phosphate -> D-Lactate + N-Acetyl-D-glucosamine 6-phosphate  (cytosol)

Subsystem: Amino sugar and nucleotide sugar metabolism